A KEGG organism pathway
Organism: Methanocella conradii (Prokaryotes > Archaea > Methanobacteriota > Methanocella)
Genes are placed on KEGG's reference pathway by orthology. The organism may not use every step.

Genes
trpE (Mtc_0374): anthranilate synthase component I [K01657; EC 4.1.3.27]
trpG (Mtc_0375): anthranilate synthase component II [K01658; EC 4.1.3.27]
Mtc_1808: ABC-type dipeptide transport system, periplasmic component [K02035]
Mtc_1809: ABC-type dipeptide transport system, periplasmic component [K02035]
Mtc_1832: ABC-type dipeptide transport system, periplasmic component [K02035]
Mtc_1844: putative ABC-type dipeptide transport system, periplasmic component [K02035]
Mtc_1811: ABC-type dipeptide/oligopeptide/nickel transport system, permease component [K02033]
Mtc_1834: ABC-type dipeptide/oligopeptide/nickel transport system, permease component [K02033]
Mtc_1845: putative ABC-type dipeptide/oligopeptide/nickel transport system, permease component [K02033]
Mtc_1812: ABC-type dipeptide/oligopeptide/nickel transport system, permease component [K02034]
Mtc_1835: ABC-type dipeptide/oligopeptide/nickel transport system, permease component [K02034]
Mtc_1846: putative ABC-type dipeptide/oligopeptide/nickel transport system, permease component [K02034]
Mtc_1836: oligopeptide/dipeptide ABC transporter, ATP-binding protein [K02031]
Mtc_1813: oligopeptide/dipeptide ABC transporter, ATP-binding protein [K02031]
Mtc_1847: putative oligopeptide/dipeptide ABC transporter, ATP-binding protein [K02031]
Mtc_1848: ABC-type oligopeptide transport system, ATPase component [K02032]
Mtc_1346: protein translocase subunit secY/sec61 alpha [K03076]
ftsY (Mtc_0442): signal recognition particle-docking protein FtsY [K03110]
srp54 (Mtc_1404): signal recognition particle subunit FFH/SRP54 (srp54) [K03106; EC 3.6.5.4]

Name of this pathway: Quorum sensing - Methanocella conradii
KEGG pathway mez02024
Class: Cellular Processes > Cellular community - prokaryotes
